Organism: Xenorhabdus thuongxuanensis. Proteins placed by automatic annotation (unreviewed entries).

Member: ADP-glyceromanno-heptose 6-epimerase (EC 5.1.3.20). Genes: hldD (Xentx_00874, A0A1Q5U6S5)
  ADP-D-glycero-beta-D-manno-heptose = ADP-L-glycero-beta-D-manno-heptose [RHEA:17577]
Member: D-glycero-beta-D-manno-heptose-7-phosphate kinase (EC 2.7.1.167); D-glycero-beta-D-manno-heptose 1-phosphate adenylyltransferase (EC 2.7.7.70). Genes: hldE (Xentx_02165, A0A1Q5U142)
  D-glycero-beta-D-manno-heptose 7-phosphate + ATP = D-glycero-beta-D-manno-heptose 1,7-bisphosphate + ADP + H(+) [RHEA:27473]
  D-glycero-beta-D-manno-heptose 1-phosphate + ATP + H(+) = ADP-D-glycero-beta-D-manno-heptose + diphosphate [RHEA:27465]
Member: lipid IVA 3-deoxy-D-manno-octulosonic acid transferase (EC 2.4.99.12); (Kdo)-lipid IVA 3-deoxy-D-manno-octulosonic acid transferase (EC 2.4.99.13). Genes: Xentx_00866 (A0A1Q5U6T6)
  lipid IVA (E. coli) + CMP-3-deoxy-beta-D-manno-octulosonate = alpha-Kdo-(2->6)-lipid IVA (E. coli) + CMP + H(+) [RHEA:28066]
  alpha-Kdo-(2->6)-lipid IVA (E. coli) + CMP-3-deoxy-beta-D-manno-octulosonate = alpha-Kdo-(2->4)-alpha-Kdo-(2->6)-lipid IVA (E. coli) + CMP + H(+) [RHEA:28062]

Pathway: LPS core biosynthesis (bacterial outer membrane biogenesis) in Xenorhabdus thuongxuanensis.
